Organism: Zea mays Ky21
Source: MaizeGDB_E2P2_Ky21 E2P2 pathway table (computationally predicted pathway/genome database)

Reactions in order:
1. UDP-α-D-glucose + sulfite + H+ => UDP-α-D-sulfoquinovopyranose + H2O (EC 3.13.1.1)
   enzyme: UDP-sulfoquinovose synthase, encoded by Zm00031ab106050, Zm00031ab360900
2. UDP-α-D-sulfoquinovopyranose + a 1,2-diacyl-sn-glycerol => a 1,2-diacyl-3-(6-sulfo-α-D-quinovosyl)-sn-glycerol + UDP + H+ (EC 2.4.1)
   no enzyme is linked to this step in the database

Genes (2): Zm00031ab106050, Zm00031ab360900

The pathway described above is: sulfoquinovosyl diacylglycerol biosynthesis

Identifier: PWYQT-4427
Synonyms: SQDG biosynthesis
Pathway class: Fatty Acid and Lipid Biosynthesis
Evidence in the reference record: computational

Summary (from the reference record of this pathway):
Photosynthetic membranes, such as plant chloroplast membranes, need a certain amount of anionic lipids for their proper function. These anionic lipids can be either provided as phospholipids (i.e. phosphatidylglycerol) or sulfolipids (i.e. sulfoquinovosyldiacylglycerol or SQDG). SQDG is also classified as a glycolipid. However the characteristic structure of SQDG is the unique head group constituent sulfoquinovose, which is a derivative of glucose where 6-hydroxy is replaced by sulfonate. The synthesis of SQDG is not crucial under normal growth condition. It only becomes important when phosphate is limited[PMID 9465123]. Under such conditions, the increase of SQDG levels compensates the decrease of phospholipids and ensures a constant proportion of anionic lipids in chloroplast membranes [PMID 14675442].
